# Protein biosynthesis > ribosome biogenesis > small ribosomal subunit (SSU) > SSU proteome > component RPS5

Organism: Malus domestica
Source: MapMan bin assignment (PLAZA 5.0)

Genes assigned to this bin (7):
MD04G1033100, MD12G1044700, MD12G1049500, MD12G1049600, MD14G1043500, MD14G1048400, MD14G1048600

Identifier: 17.1.3.1.6
Parent bin: Protein biosynthesis > ribosome biogenesis > small ribosomal subunit (SSU) > SSU proteome
